Organism: Zoysia japonica ssp. nagirizaki
Source: MapMan bin assignment (PLAZA 5.0)

Genes assigned to this bin (1):
- Zjn_sc00086.1.g02130.1.am.mkhc

MapMan bin: Chromatin organisation > nucleosome remodeling > SWR1 chromatin remodeling complex > methylation reader component MBD9
Identifier: 12.4.4.6
Parent bin: Chromatin organisation > nucleosome remodeling > SWR1 chromatin remodeling complex
